Organism: Enterobius vermicularis. Proteins placed by automatic annotation (unreviewed entries).

Sub-pathway: L-homocysteine from S-adenosyl-L-homocysteine
Step 1 of 1: adenosylhomocysteinase (EC 3.13.2.1). Genes: EVEC_LOCUS8330 (A0A0N4VE03)
  S-adenosyl-L-homocysteine + H2O = L-homocysteine + adenosine [RHEA:21708]

Pathway: L-homocysteine biosynthesis (amino-acid biosynthesis) in Enterobius vermicularis.
